# Glycosaminoglycan biosynthesis - chondroitin sulfate / dermatan sulfate - Puntigrus tetrazona (Sumatra barb)
KEGG pathway ptet00532
Organism: Puntigrus tetrazona (Sumatra barb) (Eukaryotes > Animals > Fishes > Cypriniformes)
Projected from a reference pathway through KEGG orthologs, so not all of it need apply to this organism.
Class: Metabolism > Glycan biosynthesis and metabolism

Glycosaminoglycans (GAGs) are linear polysaccharide chains consisting of repeating disaccharide units and form proteglycans by covalently attaching to their core proteins. Chondroitin sulfate (CS) is a glycosaminoglycan with the disaccharide unit of beta-D-galactosamine (GalNAc) and beta-D-glucuronic acid (GlcA), and often modified with ester-linked sulfate at certain positions. Dermatan sulfate (DS) is a modified form of CS, in which a portion of D-glucuronate residues is epimerized to L-iduronates (IdoA). CS and DS are linked to serine residues in core proteins via a linkage tetrasaccharide formed by the transfer of xylose and three more residues. The assembly process of CS is initiated by transferring GalNAc residue to the linkage tetrasaccharide. The polymerization is catalyzed by bifunctional enzymes (chondroitin synthases) possessing both beta 1,3 glucuronosyltransferase and beta 1,4 N-acetylgalactosaminyltransferase activities. Chondroitin polymerization also requires the action of the chondroitin polymerizing factor. There are various O-sulfation patterns in CS and DS, where 4-O sulfation and 6-O sulfation of GalNAc and 2-O-sulfation of the uronic acids (GlcA / IdoA) are mainly found.

Glycosaminoglycan biosynthesis, linkage tetrasaccharide (module M00057, complete in this genome):
Step 1: [Protein]-L-serine => (Xyl)1 (Ser)1. UDP-D-xylose + [Protein]-L-serine <=> UDP + G00154 (R05925, EC 2.4.2.26). Catalysed by protein xylosyltransferase: 122341327, xylt2 (122341682), xylt1 (122341997).
Step 2: (Xyl)1 (Ser)1 => (Gal)1 (Xyl)1 (Ser)1. UDP-D-galactose + G00154 <=> UDP + G00155 (R05926, EC 2.4.1.133). Catalysed by xylosylprotein 4-beta-galactosyltransferase: b4galt7 (122358254).
Step 3: (Gal)1 (Xyl)1 (Ser)1 => (Gal)2 (Xyl)1 (Ser)1. UDP-D-galactose + G00155 <=> UDP + G00156 (R05927, EC 2.4.1.134). Catalysed by galactosylxylosylprotein 3-beta-galactosyltransferase: b3galt6 (122354624).
Step 4: (Gal)2 (Xyl)1 (Ser)1 => (Gal)2 (GlcA)1 (Xyl)1 (Ser)1. UDP-D-glucuronate + G00156 <=> UDP + G00157 (R05928, EC 2.4.1.135). Catalysed by galactosylgalactosylxylosylprotein 3-beta-glucuronosyltransferase 3: b3gat3 (122349711).

Glycosaminoglycan biosynthesis, chondroitin sulfate backbone (module M00058, complete in this genome):
Step 1: (Gal)2 (GlcA)1 (Xyl)1 (Ser)1 => (Gal)2 (GalNAc)1 (GlcA)1 (Xyl)1 (Ser)1. UDP-N-acetyl-D-galactosamine + G00157 <=> UDP + G00158 (R05929, EC 2.4.1.174). Catalysed by chondroitin sulfate N-acetylgalactosaminyltransferase 1/2: csgalnact1b (122350650), csgalnact1a (122352957), csgalnact2 (122356644).
Step 2: (Gal)2 (GalNAc)1 (GlcA)1 (Xyl)1 (Ser)1 => (Gal)2 (GalNAc)1 (GlcA)2 (Xyl)1 (Ser)1. UDP-D-glucuronate + G00158 <=> UDP + G00159 (R05931, EC 2.4.1.226). Catalysed by chondroitin polymerizing factor: chpfb (122346384), chpfa (122351824); chondroitin polymerizing factor 2: chpf2 (122349570); chondroitin sulfate synthase: chsy1 (122348378).
Step 3: (Gal)2 (GalNAc)1 (GlcA)2 (Xyl)1 (Ser)1 => (Gal)2 (GalNAc)2 (GlcA)2 (Xyl)1 (Ser)1. UDP-N-acetyl-D-galactosamine + G00159 <=> UDP + G00160 (R05932, EC 2.4.1.175). Catalysed by chondroitin polymerizing factor: chpfb, chpfa; chondroitin sulfate synthase: chsy1.

Further reactions:
- Chondroitin <=> Dermatan (R04104, EC 5.1.3.19). Catalysed by chondroitin-glucuronate 5-epimerase: dse (122324891), dsela (122328462), 122329868.

Other genes on the map:
- chst13 (122328755): carbohydrate sulfotransferase 11 [K01017; EC 2.8.2.5]
- chst11 (122343336): carbohydrate sulfotransferase 11 isoform X1 [K01017; EC 2.8.2.5]
- chst3b (122333446): carbohydrate sulfotransferase 3b isoform X1 [K01020; EC 2.8.2.17]
- chst3a (122357064): carbohydrate sulfotransferase 3a [K01020; EC 2.8.2.17]
- 122324513: uronyl 2-sulfotransferase-like [K03193; EC 2.8.2.-]
- usta (122325063): uronyl 2-sulfotransferase a isoform X1 [K03193; EC 2.8.2.-]
- 122325494: uronyl 2-sulfotransferase-like [K03193; EC 2.8.2.-]
- 122362150: uronyl 2-sulfotransferase [K03193; EC 2.8.2.-]
- chst12a (122342036): carbohydrate sulfotransferase 12 [K04742; EC 2.8.2.5]
- 122348313: carbohydrate sulfotransferase 12-like [K04742; EC 2.8.2.5]
- 122351150: carbohydrate sulfotransferase 12 [K04742; EC 2.8.2.5]
- chst7 (122347620): carbohydrate sulfotransferase 7 [K04743; EC 2.8.2.17]
- chst14 (122325391): carbohydrate sulfotransferase 14 [K08105; EC 2.8.2.35]
- chst15b (122333461): carbohydrate sulfotransferase 15 isoform X1 [K08106; EC 2.8.2.33]
- chst15a (122362382): carbohydrate sulfotransferase 15 [K08106; EC 2.8.2.33]

Modules complete in this genome:
- Glycosaminoglycan biosynthesis, linkage tetrasaccharide (M00057)
- Glycosaminoglycan biosynthesis, chondroitin sulfate backbone (M00058)
